Fatty acids biosynthesis in Changpingibacter yushuensis JY-X040

Genome GCF_014041995.1 (Actinomycetota); 5 of 15 orthologous groups present.

- FabD, Malonyl CoA-acyl carrier protein transacylase (COG0331; EC 2.3.1.39): H2O17_RS03670 (WP_182050394.1, 2991 aa)
  holo-[ACP] + malonyl-CoA = malonyl-[ACP] + CoA
- FabG, 3-oxoacyl-[acyl-carrier-protein] reductase (COG1028; EC 1.1.1.100): H2O17_RS00245 (WP_182049820.1, 351 aa), H2O17_RS03310 (WP_182050327.1, 333 aa), H2O17_RS10265 (WP_182049582.1, 260 aa), H2O17_RS11470 (WP_220456841.1, 113 aa)
  a (3R)-hydroxyacyl-[ACP] + NADP(+) = a 3-oxoacyl-[ACP] + NADPH + H(+)
- FabB, 3-oxoacyl-[acyl-carrier-protein] synthase (COG0304; EC 2.3.1.41): H2O17_RS03670 (WP_182050394.1, 2991 aa)
  a fatty acyl-[ACP] + malonyl-[ACP] + H(+) = a 3-oxoacyl-[ACP] + holo-[ACP] + CO2
- CaiD, Enoyl-CoA hydratase/carnithine racemase (COG1024; EC 4.2.1.17;EC 4.2.1.149): H2O17_RS03320 (WP_182050328.1, 270 aa)
  (1) a 4-saturated-(3S)-3-hydroxyacyl-CoA = a (3E)-enoyl-CoA + H2O. (2) a (3S)-3-hydroxyacyl-CoA = a (2E)-enoyl-CoA + H2O; (R)-carnitinyl-CoA = crotonobetainyl-CoA + H2O
- CaiA, Acyl-CoA dehydrogenase (COG1960; EC 1.3.99.-): H2O17_RS03330 (WP_182050330.1, 387 aa)
Not found in this genome: AccA (COG0825), AccB (COG0511), AccC (COG0439), AccD (COG0777), FabH (COG0332), FabA (COG0764), FabI (COG0623), PaaJ (COG0183), FadB (COG1250), AcpP (COG0236)
